# Lipopolysaccharide biosynthesis - Hydrogenobacter thermophilus
KEGG pathway hth00540
Organism: Hydrogenobacter thermophilus (Prokaryotes > Bacteria > Aquificota > Hydrogenobacter)
Projected from a reference pathway through KEGG orthologs, so not all of it need apply to this organism.
Class: Metabolism > Glycan biosynthesis and metabolism

KDO2-lipid A biosynthesis, Raetz pathway, LpxL-LpxM type (module M00060, partly present)
(1) UDP-N-acetyl-alpha-D-glucosamine => UDP-3-O-(3-hydroxytetradecanoyl)-N-acetylglucosamine. (3R)-3-Hydroxytetradecanoyl-[acyl-carrier protein] + UDP-N-acetyl-alpha-D-glucosamine <=> Acyl-carrier protein + UDP-3-O-(3-hydroxytetradecanoyl)-N-acetylglucosamine (R04567, EC 2.3.1.129). Catalysed by UDP-N-acetylglucosamine acyltransferase: lpxA (HTH_1910).
(2) UDP-3-O-(3-hydroxytetradecanoyl)-N-acetylglucosamine => UDP-3-O-(3-hydroxytetradecanoyl)-D-glucosamine. UDP-3-O-(3-hydroxytetradecanoyl)-N-acetylglucosamine + H2O <=> UDP-3-O-(3-hydroxytetradecanoyl)-D-glucosamine + Acetate (R04587, EC 3.5.1.108). Catalysed by UDP-3-O-[3-hydroxymyristoyl] N-acetylglucosamine deacetylase: HTH_1843.
(3) UDP-3-O-(3-hydroxytetradecanoyl)-D-glucosamine => UDP-2,3-bis(3-hydroxytetradecanoyl)glucosamine. UDP-3-O-(3-hydroxytetradecanoyl)-D-glucosamine + (3R)-3-Hydroxytetradecanoyl-[acyl-carrier protein] <=> UDP-2,3-bis(3-hydroxytetradecanoyl)glucosamine + Acyl-carrier protein (R04550, EC 2.3.1.191). Catalysed by UDP-3-O-[3-hydroxymyristoyl] glucosamine N-acyltransferase: lpxD (HTH_0766).
(4) UDP-2,3-bis(3-hydroxytetradecanoyl)glucosamine => Lipid X. UDP-2,3-bis(3-hydroxytetradecanoyl)glucosamine + H2O <=> UMP + Lipid X (R04549, EC 3.6.1.54). Catalysed by UDP-2,3-diacylglucosamine hydrolase: HTH_1086.
(5) UDP-2,3-bis(3-hydroxytetradecanoyl)glucosamine + Lipid X => Lipid A disaccharide. UDP-2,3-bis(3-hydroxytetradecanoyl)glucosamine + Lipid X <=> UDP + Lipid A disaccharide (R04606, EC 2.4.1.182). Catalysed by lipid-A-disaccharide synthase: lpxB (HTH_0705).
(6) Lipid A disaccharide => 2,3,2'3'-Tetrakis(3-hydroxytetradecanoyl)-D-glucosaminyl-1,6-beta-D-glucosamine 1,4'-bisphosphate. ATP + Lipid A disaccharide <=> ADP + 2,3,2'3'-Tetrakis(3-hydroxytetradecanoyl)-D-glucosaminyl-1,6-beta-D-glucosamine 1,4'-bisphosphate (R04657, EC 2.7.1.130). Catalysed by tetraacyldisaccharide 4'-kinase: lpxK (HTH_1465).
(7) 2,3,2'3'-Tetrakis(3-hydroxytetradecanoyl)-D-glucosaminyl-1,6-beta-D-glucosamine 1,4'-bisphosphate => 3-Deoxy-D-manno-octulosonyl-lipid IV(A). 2,3,2'3'-Tetrakis(3-hydroxytetradecanoyl)-D-glucosaminyl-1,6-beta-D-glucosamine 1,4'-bisphosphate + CMP-3-deoxy-D-manno-octulosonate <=> 3-Deoxy-D-manno-octulosonyl-lipid IV(A) + CMP (R04658, EC 2.4.99.12). Catalysed by 3-deoxy-D-manno-octulosonic-acid transferase: kdtA (HTH_0676).
(8) 3-Deoxy-D-manno-octulosonyl-lipid IV(A) => KDO2-lipid IVA. 3-Deoxy-D-manno-octulosonyl-lipid IV(A) + CMP-3-deoxy-D-manno-octulosonate <=> KDO2-lipid IVA + CMP (R05074, EC 2.4.99.13). Catalysed by 3-deoxy-D-manno-octulosonic-acid transferase: kdtA.
(9) KDO2-lipid IVA => Lauroyl-KDO2-lipid IV(A). Reaction R05146. No gene is listed for this step.
(10) Lauroyl-KDO2-lipid IV(A) => KDO2-lipid A. Reaction R05075. No gene is listed for this step.

Further reactions
  3-Deoxy-D-manno-octulosonyl-lipid IV(A) + CMP-3-deoxy-D-manno-octulosonate <=> Di[3-deoxy-D-manno-octulosonyl]-lipid IV(A) + CMP (R06285, EC 2.4.99.13). Catalysed by 3-deoxy-D-manno-octulosonic-acid transferase: kdtA.

Other genes on the map
  HTH_0954: ADP-heptose:LPS heptosyltransferase [K02843; EC 2.4.99.24]
